# Virion - Ebolavirus, Lyssavirus and Morbillivirus - Latimeria chalumnae (coelacanth)
KEGG pathway lcm03265
Organism: Latimeria chalumnae (coelacanth) (Eukaryotes > Animals > Fishes > Coelacanthiformes)
The steps and any description are KEGG's general ones. This genome's genes are matched to them by orthology.
Class: Genetic Information Processing > Information processing in viruses

[Genes]
NGFRB (102349025): nerve growth factor receptor [K02583]
NRADD (102357325): tumor necrosis factor receptor superfamily member 16 [K02583]
102367421: tumor necrosis factor receptor superfamily member 16 [K02583]
CHRNA1 (102362843): acetylcholine receptor subunit alpha-like [K04803]
102366412: acetylcholine receptor subunit alpha [K04803]
NCAM1A (102348450): neural cell adhesion molecule 1 [K06491]
NCAM3 (102349840): neural cell adhesion molecule 1-like [K06491]
NCAM2A (102357731): neural cell adhesion molecule 2 [K06491]
NECTIN4A (102352699): nectin cell adhesion molecule 4 [K06593]
NPC1 (102364175): Niemann-Pick C1 protein [K12385]
